Teichoic acid biosynthesis - Desulfosarcina ovata subsp. sediminis
KEGG pathway dov00552
Organism: Desulfosarcina ovata subsp. sediminis (Prokaryotes > Bacteria > Thermodesulfobacteriota > Desulfosarcina)
Genes are placed on KEGG's reference pathway by orthology. The organism may not use every step.
Class: Metabolism > Glycan biosynthesis and metabolism

[Reactions]
- di-trans,poly-cis-Undecaprenyl diphosphate => di-trans,poly-cis-Undecaprenyl phosphate. di-trans,poly-cis-Undecaprenyl diphosphate + H2O <=> di-trans,poly-cis-Undecaprenyl phosphate + Orthophosphate (R05627, EC 3.6.1.27). Catalysed by undecaprenyl-diphosphatase: uppP (DSCO28_54080).
- UDP-D-glucose + 1,2-Diacyl-sn-glycerol => alpha-Glc-DAG. UDP-D-glucose + 1,2-Diacyl-sn-glycerol <=> UDP + alpha-Glc-DAG (R12902, EC 2.4.1.337). Catalysed by 1,2-diacylglycerol 3-alpha-glucosyltransferase: DSCO28_72490.
